L-histidine biosynthesis in Leptonema illini DSM 21528

Class: Amino-acid biosynthesis. Proteins placed by automatic annotation (unreviewed entries).

Sub-pathway: L-histidine from 5-phospho-alpha-D-ribose 1-diphosphate
Step 1 of 9: ATP phosphoribosyltransferase (EC 2.4.2.17). Genes: hisG (Lepil_2025, H2CF78)
  1-(5-phospho-beta-D-ribosyl)-ATP + diphosphate = 5-phospho-alpha-D-ribose 1-diphosphate + ATP [RHEA:18473]
Step 2 of 9: phosphoribosyl-ATP diphosphatase (EC 3.6.1.31). Genes: hisE (Lepil_1733, H2CCU7)
  1-(5-phospho-beta-D-ribosyl)-ATP + H2O = 1-(5-phospho-beta-D-ribosyl)-5'-AMP + diphosphate + H(+) [RHEA:22828]
Step 3 of 9: phosphoribosyl-AMP cyclohydrolase (EC 3.5.4.19). Genes: Lepil_0330 (H2CJX3)
  1-(5-phospho-beta-D-ribosyl)-5'-AMP + H2O = 1-(5-phospho-beta-D-ribosyl)-5-[(5-phospho-beta-D-ribosylamino)methylideneamino]imidazole-4-carboxamide [RHEA:20049]
Step 4 of 9: 1-(5-phosphoribosyl)-5-[(5-phosphoribosylamino)methylideneamino]imidazole-4-carboxamide isomerase (EC 5.3.1.16). Genes: hisA (Lepil_1819, H2CDG9)
  1-(5-phospho-beta-D-ribosyl)-5-[(5-phospho-beta-D-ribosylamino)methylideneamino]imidazole-4-carboxamide = 5-[(5-phospho-1-deoxy-D-ribulos-1-ylimino)methylamino]-1-(5-phospho-beta-D-ribosyl)imidazole-4-carboxamide [RHEA:15469]
Step 5 of 9: imidazole glycerol-phosphate synthase (EC 4.3.2.10). Genes: hisF (Lepil_1734, H2CCU8)
  5-[(5-phospho-1-deoxy-D-ribulos-1-ylimino)methylamino]-1-(5-phospho-beta-D-ribosyl)imidazole-4-carboxamide + L-glutamine = D-erythro-1-(imidazol-4-yl)glycerol 3-phosphate + 5-amino-1-(5-phospho-beta-D-ribosyl)imidazole-4-carboxamide + L-glutamate + H(+) [RHEA:24793]
Step 5 of 9: imidazole glycerol-phosphate synthase (EC 4.3.2.10); glutaminase (EC 3.5.1.2). Genes: hisH (Lepil_1820, H2CDH0)
  5-[(5-phospho-1-deoxy-D-ribulos-1-ylimino)methylamino]-1-(5-phospho-beta-D-ribosyl)imidazole-4-carboxamide + L-glutamine = D-erythro-1-(imidazol-4-yl)glycerol 3-phosphate + 5-amino-1-(5-phospho-beta-D-ribosyl)imidazole-4-carboxamide + L-glutamate + H(+) [RHEA:24793]
  L-glutamine + H2O = L-glutamate + NH4(+) [RHEA:15889]
Step 6 of 9: imidazoleglycerol-phosphate dehydratase (EC 4.2.1.19). Genes: hisB (Lepil_1821, H2CDH1)
  D-erythro-1-(imidazol-4-yl)glycerol 3-phosphate = 3-(imidazol-4-yl)-2-oxopropyl phosphate + H2O [RHEA:11040]
Step 7 of 9: histidinol-phosphate transaminase (EC 2.6.1.9). Genes: hisC (Lepil_0610, H2CC85)
  L-histidinol phosphate + 2-oxoglutarate = 3-(imidazol-4-yl)-2-oxopropyl phosphate + L-glutamate [RHEA:23744]
Step 9 of 9: histidinol dehydrogenase (EC 1.1.1.23). Genes: hisD (Lepil_2805, H2CCL6)
  L-histidinol + 2 NAD(+) + H2O = L-histidine + 2 NADH + 3 H(+) [RHEA:20641]
